# Vesicle trafficking > post-Golgi trafficking > vacuolar protein sorting > lytic vacuole sorting receptor (VSR)

Organism: Triticum turgidum
Source: MapMan bin assignment (PLAZA 5.0)

Genes assigned to this bin (19):
TRITD6Av1G191070 TRITD2Av1G248230 TRITD7Av1G254270 TRITD1Av1G075090 TRITD7Av1G234230 TRITD4Bv1G049640 TRITD2Bv1G210420 TRITD2Av1G028210 TRITD1Bv1G072130 TRITD5Av1G111670 TRITD5Av1G022330 TRITD5Bv1G023480 TRITD5Bv1G092520 TRITD4Av1G070860 TRITD7Bv1G203920 TRITD2Bv1G036540 TRITD5Av1G022350 TRITD4Bv1G105990 TRITD4Av1G153220

Identifier: 22.3.3.1
Parent bin: Vesicle trafficking > post-Golgi trafficking > vacuolar protein sorting
